# Protein homeostasis > ubiquitin-proteasome system > ubiquitin-fold protein conjugation > SUMO conjugation (sumoylation) > SUMO conjugation E2 enzyme (SCE1)

Organism: Micromonas commoda
Source: MapMan bin assignment (PLAZA 5.0)

Genes assigned to this bin (3):
- MCO09G180
- MCO10G347
- MCO05G062

Identifier: 19.2.2.2.3
Parent bin: Protein homeostasis > ubiquitin-proteasome system > ubiquitin-fold protein conjugation > SUMO conjugation (sumoylation)
